One subsystem of EMBL GEMs Sphingobacterium spiritivorum ATCC 33861, a genome-scale metabolic model of Sphingobacterium spiritivorum ATCC 33861: 6 reactions and 5 genes.
The model file names no subsystems; reactions are grouped by the subsystem or pathway that their identifiers have in BiGG, VMH, KEGG or MetaCyc, so a group may be only a fragment of its pathway.

reaction | equation | compartment | EC | gene rule | PMID
Acetyl CoA C acyltransferase  decanoyl CoA | Acetyl-CoA + Decanoyl CoA <=> 3-Oxododecanoyl-CoA + Coenzyme A | cytosol | 2.3.1.16 | I6J01_RS06485 [WP_002999742_1] | -
Acetyl CoA C acyltransferase  dodecanoyl CoA | Acetyl-CoA + Dodecanoyl CoA n C120CoA <=> 3-Oxotetradecanoyl-CoA + Coenzyme A | cytosol | - | I6J01_RS06485 [WP_002999742_1] | -
Acyl CoA dehydrogenase  2 methylbutnoyl CoA | O2 + 2 2-Methylbutanoyl-CoA => 2 H2O + 2 Trans-2-Methylbut-2-enoyl-CoA | cytosol | 1.3.99.2 | I6J01_RS06480 [WP_002999741_1] | -
Acyl CoA dehydrogenase  decanoyl CoA | Nicotinamide adenine dinucleotide + Decanoyl CoA <=> Trans-Dec-2-enoyl-CoA + H+ + Nicotinamide adenine dinucleotide - reduced | cytosol | 1.1.1, 1.3.99.3 | I6J01_RS17530 [WP_002995938_1] or I6J01_RS10955 [WP_002997241_1] | -
Acyl CoA dehydrogenase  dodecanoyl CoA | Nicotinamide adenine dinucleotide + Dodecanoyl CoA n C120CoA <=> H+ + Nicotinamide adenine dinucleotide - reduced + Trans Dodec 2 enoyl CoA | cytosol | - | I6J01_RS17530 [WP_002995938_1] or I6J01_RS10955 [WP_002997241_1] | -
3 hydroxyacyl CoA dehydrogenase | Nicotinamide adenine dinucleotide + 3-Hydroxy-2-methylpropanoate => H+ + Nicotinamide adenine dinucleotide - reduced + S Methylmalonate semialdehyde | cytosol | - | I6J01_RS06490 [WP_002999743_1] | -

Genes: I6J01_RS06485, I6J01_RS06480, I6J01_RS17530, I6J01_RS10955, I6J01_RS06490

Subsystem: Lipids